Proline biosynthesis in Hyphococcus flavus MCCC 1K03223

Genome GCF_028748065.1 (Alphaproteobacteria); 4 of 4 orthologous groups present.

- ProB, Glutamate 5-kinase (COG0263; EC 2.7.2.11): PUV54_RS12890 (WP_274492673.1, 385 aa)
- ProA, Gamma-glutamyl phosphate reductase (COG0014; EC 1.2.1.41): PUV54_RS12895 (WP_274492674.1, 427 aa)
- ProC, Pyrroline-5-carboxylate reductase (COG0345; EC 1.5.1.2): PUV54_RS11555 (WP_274492398.1, 270 aa)
- OCDMu, Ornithine cyclodeaminase (COG2423; EC 4.3.1.12): PUV54_RS09145 (WP_274491916.1, 310 aa)
